One subsystem of Path2Models BMID000000140652, a genome-scale metabolic model of Dickeya zeae (strain Ech1591): 14 reactions and 14 genes.
The model assigns no subsystems; reactions are grouped by the KEGG pathway of their KEGG reaction, so a group may be only a fragment of its pathway. Arrows are two-way because the pipeline did not curate directions.

- glycerone phosphate ⇌ D-glyceraldehyde 3-phosphate in the intracellular. D-glyceraldehyde-3-phosphate aldose-ketose-isomerase (EC 5.3.1.1), encoded by tpiA or MetaCyc_GJ85_103_MONOMER. KEGG R01015.
- H2O + 1D-myo-inositol hexakisphosphate ⇌ 1D-myo-inositol 1,2,3,5,6-pentakisphosphate(10-) + phosphate in the intracellular. myo-inositol-hexakisphosphate 4-phosphohydrolase (EC 3.1.3.26, 3.1.3.62), encoded by DD1591_RS20550. KEGG R03372.
- H2O + 1D-myo-inositol 4-phosphate(2-) ⇌ myo-inositol + phosphate in the intracellular. 1D-myo-Inositol 4-phosphate phosphohydrolase (EC 3.1.3.25), encoded by suhB or DD1591_RS10455. KEGG R01186.
- H2O + 1D-myo-inositol 3-phosphate(2-) ⇌ myo-inositol + phosphate in the intracellular. 1D-myo-Inositol 3-phosphate phosphohydrolase (EC 3.1.3.25), encoded by suhB or DD1591_RS10455 or MetaCyc_GJ85_1143_MONOMER or MetaCyc_GJ85_2149_MONOMER. KEGG R01187.
- H(+) + NADH(2-) + 2,4,6/3,5-pentahydroxycyclohexanone ⇌ myo-inositol + NAD(+) in the intracellular. myo-Inositol:NAD+ 2-oxidoreductase (EC 1.1.1.18), encoded by iolG. KEGG R01183.
- H2O + 1D-myo-inositol 1-phosphate(2-) ⇌ myo-inositol + phosphate in the intracellular. 1D-myo-Inositol 1-phosphate phosphohydrolase (EC 3.1.3.25), encoded by suhB or DD1591_RS10455 or MetaCyc_GJ85_1143_MONOMER or MetaCyc_GJ85_2149_MONOMER. KEGG R01185.
- CoA + 3-oxopropanoate + NAD(+) ⇌ NADH(2-) + CO(2) + acetyl-CoA(4-) in the intracellular. 3-Oxopropanoate:NAD+ oxidoreductase (decarboxylating, CoA-acetylating) (EC 1.2.1.-, 1.2.1.18, 1.2.1.27), encoded by DD1591_RS16635 or MetaCyc_GJ85_3415_MONOMER. KEGG R00705.
- CO(2) + acetyl-CoA(4-) + NADPH ⇌ CoA + 3-oxopropanoate + NADP(+) in the intracellular. 3-Oxopropanoate:NADP+ oxidoreductase (decarboxylating, CoA-acetylating) (EC 1.2.1.-, 1.2.1.18), encoded by DD1591_RS16635. KEGG R00706.
- H(+) + NADH(2-) + 2D-2,3,5/4,6-pentahydroxycyclohexanone ⇌ 1D-chiro-inositol + NAD(+) in the intracellular. D-chiro-inositol:NAD+ oxidoreductase (EC 1.1.1.18, 1.1.1.n6), encoded by iolG. KEGG R09951.
- H(+) + 3D-3,5/4-trihydroxycyclohexane-1,2-dione + H2O ⇌ 2,4,6/3,5-pentahydroxycyclohexanone in the intracellular. 2,4,6/3,5-Pentahydroxycyclohexanone hydro-lyase (EC 4.2.1.44), encoded by iolE. KEGG R02782.
- H(+) + 3D-3,5/4-trihydroxycyclohexane-1,2-dione + H2O ⇌ H(+) + 5-deoxy-D-glucuronate in the intracellular. 3D-(3,5/4)-Trihydroxycyclohexane-1,2-dione acylhydrolase (decyclizing) (EC 3.7.1.-, 3.7.1.n2), encoded by iolD. KEGG R08603.
- 5-dehydro-2-deoxy-D-gluconate ⇌ 5-deoxy-D-glucuronate in the intracellular. 5-Deoxy-glucuranate isomerase (EC 5.3.1.-, 5.3.1.n1), encoded by iolB. KEGG R08503.
- H(+) + 6-phosphonato-5-dehydro-2-deoxy-D-gluconate(3-) + ADP ⇌ 5-dehydro-2-deoxy-D-gluconate + ATP in the intracellular. ATP:5-dehydro-2-deoxy-D-gluconate 6-phosphotransferase (EC 2.7.1.92), encoded by DD1591_RS16595. KEGG R05661.
- beta-D-glucose 6-phosphate(2-) ⇌ 1D-myo-inositol 3-phosphate(2-) in the intracellular. 1D-myo-inositol-3-phosphate lyase (isomerizing) (EC 5.5.1.4), no gene assigned. KEGG R07324.

Genes: tpiA, MetaCyc_GJ85_103_MONOMER, DD1591_RS16635, MetaCyc_GJ85_3415_MONOMER, suhB, DD1591_RS10455, MetaCyc_GJ85_1143_MONOMER, MetaCyc_GJ85_2149_MONOMER, iolG, DD1591_RS20550, iolE, iolD, iolB, DD1591_RS16595

Subsystem: Inositol phosphate metabolism